MapMan bin: Amino acid metabolism > biosynthesis > glutamate family > histidine > histidinol-phosphate aminotransferase
Species: Physcomitrium patens
Database: MapMan bin assignment (PLAZA 5.0)
Identifier: 4.1.1.2.7
Parent bin: Amino acid metabolism > biosynthesis > glutamate family > histidine

Genes assigned to this bin (1):
- LOC112272651 (histidinol-phosphate aminotransferase 1, chloroplastic)
